A KEGG organism pathway
Organism: Belliella baltica (Prokaryotes > Bacteria > Bacteroidota > Belliella)
Projected from a reference pathway through KEGG orthologs, so not all of it need apply to this organism.

Reaction sequence 1
(1) Acetyl-[acyl-carrier protein] + Malonyl-[acyl-carrier protein] => Acetoacetyl-[acp]. Acetyl-[acyl-carrier protein] + Malonyl-[acyl-carrier protein] <=> Acetoacetyl-[acp] + CO2 + Acyl-carrier protein (R04355, EC 2.3.1.179). Catalysed by 3-oxoacyl-[acyl-carrier-protein] synthase II: Belba_3385.
(2) Acetoacetyl-[acp] <=> (3R)-3-Hydroxybutanoyl-[acyl-carrier protein]. (3R)-3-Hydroxybutanoyl-[acyl-carrier protein] + NADP+ <=> Acetoacetyl-[acp] + NADPH + H+ (R04533, EC 1.1.1.100). Catalysed by 3-oxoacyl-[acyl-carrier protein] reductase: Belba_1841.
(3) (3R)-3-Hydroxybutanoyl-[acyl-carrier protein] <=> But-2-enoyl-[acyl-carrier protein]. (3R)-3-Hydroxybutanoyl-[acyl-carrier protein] <=> But-2-enoyl-[acyl-carrier protein] + H2O (R04428, EC 4.2.1.59). Catalysed by UDP-3-O-[3-hydroxymyristoyl] N-acetylglucosamine deacetylase / 3-hydroxyacyl-[acyl-carrier-protein] dehydratase: Belba_3718.
(4) But-2-enoyl-[acyl-carrier protein] <=> Butyryl-[acp]. Butyryl-[acp] + NAD+ <=> But-2-enoyl-[acyl-carrier protein] + NADH + H+ (R04429, EC 1.3.1.9). Catalysed by enoyl-[acyl-carrier protein] reductase I: Belba_0404. Alternatively: Butyryl-[acp] + NADP+ <=> But-2-enoyl-[acyl-carrier protein] + NADPH + H+ (R04430, EC 1.3.1.10). Catalysed by enoyl-[acyl-carrier protein] reductase I: Belba_0404.
(5) Butyryl-[acp] + Malonyl-[acyl-carrier protein] => 3-Oxohexanoyl-[acp]. Butyryl-[acp] + Malonyl-[acyl-carrier protein] <=> 3-Oxohexanoyl-[acp] + CO2 + Acyl-carrier protein (R04952, EC 2.3.1.179). Catalysed by 3-oxoacyl-[acyl-carrier-protein] synthase II: Belba_3385.
(6) 3-Oxohexanoyl-[acp] <=> (3R)-3-Hydroxyhexanoyl-[acyl-carrier protein]. (3R)-3-Hydroxyhexanoyl-[acyl-carrier protein] + NADP+ <=> 3-Oxohexanoyl-[acp] + NADPH + H+ (R04953, EC 1.1.1.100). Catalysed by 3-oxoacyl-[acyl-carrier protein] reductase: Belba_1841.
(7) (3R)-3-Hydroxyhexanoyl-[acyl-carrier protein] <=> trans-Hex-2-enoyl-[acp]. (3R)-3-Hydroxyhexanoyl-[acyl-carrier protein] <=> trans-Hex-2-enoyl-[acp] + H2O (R04954, EC 4.2.1.59). Catalysed by UDP-3-O-[3-hydroxymyristoyl] N-acetylglucosamine deacetylase / 3-hydroxyacyl-[acyl-carrier-protein] dehydratase: Belba_3718.
(8) trans-Hex-2-enoyl-[acp] <=> Hexanoyl-[acp]. Hexanoyl-[acp] + NAD+ <=> trans-Hex-2-enoyl-[acp] + NADH + H+ (R04955, EC 1.3.1.9). Catalysed by enoyl-[acyl-carrier protein] reductase I: Belba_0404. Alternatively: Hexanoyl-[acp] + NADP+ <=> trans-Hex-2-enoyl-[acp] + NADPH + H+ (R04956, EC 1.3.1.10). Catalysed by enoyl-[acyl-carrier protein] reductase I: Belba_0404.
(9) Hexanoyl-[acp] + Malonyl-[acyl-carrier protein] => 3-Oxooctanoyl-[acp]. Hexanoyl-[acp] + Malonyl-[acyl-carrier protein] <=> 3-Oxooctanoyl-[acp] + CO2 + Acyl-carrier protein (R04957, EC 2.3.1.179). Catalysed by 3-oxoacyl-[acyl-carrier-protein] synthase II: Belba_3385.
(10) 3-Oxooctanoyl-[acp] <=> (3R)-3-Hydroxyoctanoyl-[acyl-carrier protein]. (3R)-3-Hydroxyoctanoyl-[acyl-carrier protein] + NADP+ <=> 3-Oxooctanoyl-[acp] + NADPH + H+ (R04536, EC 1.1.1.100). Catalysed by 3-oxoacyl-[acyl-carrier protein] reductase: Belba_1841.
(11) (3R)-3-Hydroxyoctanoyl-[acyl-carrier protein] <=> trans-Oct-2-enoyl-[acp]. (3R)-3-Hydroxyoctanoyl-[acyl-carrier protein] <=> trans-Oct-2-enoyl-[acp] + H2O (R04537, EC 4.2.1.59). Catalysed by UDP-3-O-[3-hydroxymyristoyl] N-acetylglucosamine deacetylase / 3-hydroxyacyl-[acyl-carrier-protein] dehydratase: Belba_3718.
(12) trans-Oct-2-enoyl-[acp] <=> Octanoyl-[acp]. Octanoyl-[acp] + NAD+ <=> trans-Oct-2-enoyl-[acp] + NADH + H+ (R04958, EC 1.3.1.9). Catalysed by enoyl-[acyl-carrier protein] reductase I: Belba_0404. Alternatively: Octanoyl-[acp] + NADP+ <=> trans-Oct-2-enoyl-[acp] + NADPH + H+ (R04959, EC 1.3.1.10). Catalysed by enoyl-[acyl-carrier protein] reductase I: Belba_0404.
(13) Octanoyl-[acp] + Malonyl-[acyl-carrier protein] => 3-Oxodecanoyl-[acp]. Octanoyl-[acp] + Malonyl-[acyl-carrier protein] <=> 3-Oxodecanoyl-[acp] + CO2 + Acyl-carrier protein (R04960, EC 2.3.1.179). Catalysed by 3-oxoacyl-[acyl-carrier-protein] synthase II: Belba_3385.
(14) 3-Oxodecanoyl-[acp] <=> (3R)-3-Hydroxydecanoyl-[acyl-carrier protein]. (3R)-3-Hydroxydecanoyl-[acyl-carrier protein] + NADP+ <=> 3-Oxodecanoyl-[acp] + NADPH (R04534, EC 1.1.1.100). Catalysed by 3-oxoacyl-[acyl-carrier protein] reductase: Belba_1841.
(15) (3R)-3-Hydroxydecanoyl-[acyl-carrier protein] <=> trans-Dec-2-enoyl-[acp]. (3R)-3-Hydroxydecanoyl-[acyl-carrier protein] <=> trans-Dec-2-enoyl-[acp] + H2O (R04535, EC 4.2.1.59). Catalysed by UDP-3-O-[3-hydroxymyristoyl] N-acetylglucosamine deacetylase / 3-hydroxyacyl-[acyl-carrier-protein] dehydratase: Belba_3718.
(16) trans-Dec-2-enoyl-[acp] <=> Decanoyl-[acp]. Decanoyl-[acp] + NAD+ <=> trans-Dec-2-enoyl-[acp] + NADH + H+ (R04961, EC 1.3.1.9). Catalysed by enoyl-[acyl-carrier protein] reductase I: Belba_0404. Alternatively: Decanoyl-[acp] + NADP+ <=> trans-Dec-2-enoyl-[acp] + NADPH + H+ (R04962, EC 1.3.1.10). Catalysed by enoyl-[acyl-carrier protein] reductase I: Belba_0404.
(17) Decanoyl-[acp] + Malonyl-[acyl-carrier protein] => 3-Oxododecanoyl-[acp]. Decanoyl-[acp] + Malonyl-[acyl-carrier protein] <=> 3-Oxododecanoyl-[acp] + CO2 + Acyl-carrier protein (R04963, EC 2.3.1.179). Catalysed by 3-oxoacyl-[acyl-carrier-protein] synthase II: Belba_3385.
(18) 3-Oxododecanoyl-[acp] <=> (3R)-3-Hydroxydodecanoyl-[acyl-carrier protein]. (3R)-3-Hydroxydodecanoyl-[acyl-carrier protein] + NADP+ <=> 3-Oxododecanoyl-[acp] + NADPH + H+ (R04964, EC 1.1.1.100). Catalysed by 3-oxoacyl-[acyl-carrier protein] reductase: Belba_1841.
(19) (3R)-3-Hydroxydodecanoyl-[acyl-carrier protein] <=> trans-Dodec-2-enoyl-[acp]. (3R)-3-Hydroxydodecanoyl-[acyl-carrier protein] <=> trans-Dodec-2-enoyl-[acp] + H2O (R04965, EC 4.2.1.59). Catalysed by UDP-3-O-[3-hydroxymyristoyl] N-acetylglucosamine deacetylase / 3-hydroxyacyl-[acyl-carrier-protein] dehydratase: Belba_3718.
(20) trans-Dodec-2-enoyl-[acp] <=> Dodecanoyl-[acyl-carrier protein]. Dodecanoyl-[acyl-carrier protein] + NAD+ <=> trans-Dodec-2-enoyl-[acp] + NADH + H+ (R04724, EC 1.3.1.9). Catalysed by enoyl-[acyl-carrier protein] reductase I: Belba_0404. Alternatively: Dodecanoyl-[acyl-carrier protein] + NADP+ <=> trans-Dodec-2-enoyl-[acp] + NADPH + H+ (R04725, EC 1.3.1.10). Catalysed by enoyl-[acyl-carrier protein] reductase I: Belba_0404.
(21) Dodecanoyl-[acyl-carrier protein] + Malonyl-[acyl-carrier protein] => 3-Oxotetradecanoyl-[acp]. Dodecanoyl-[acyl-carrier protein] + Malonyl-[acyl-carrier protein] <=> 3-Oxotetradecanoyl-[acp] + CO2 + Acyl-carrier protein (R04726, EC 2.3.1.179). Catalysed by 3-oxoacyl-[acyl-carrier-protein] synthase II: Belba_3385.
(22) 3-Oxotetradecanoyl-[acp] <=> (3R)-3-Hydroxytetradecanoyl-[acyl-carrier protein]. (3R)-3-Hydroxytetradecanoyl-[acyl-carrier protein] + NADP+ <=> 3-Oxotetradecanoyl-[acp] + NADPH + H+ (R04566, EC 1.1.1.100). Catalysed by 3-oxoacyl-[acyl-carrier protein] reductase: Belba_1841.
(23) (3R)-3-Hydroxytetradecanoyl-[acyl-carrier protein] <=> trans-Tetradec-2-enoyl-[acp]. (3R)-3-Hydroxytetradecanoyl-[acyl-carrier protein] <=> trans-Tetradec-2-enoyl-[acp] + H2O (R04568, EC 4.2.1.59). Catalysed by UDP-3-O-[3-hydroxymyristoyl] N-acetylglucosamine deacetylase / 3-hydroxyacyl-[acyl-carrier-protein] dehydratase: Belba_3718.
(24) trans-Tetradec-2-enoyl-[acp] <=> Tetradecanoyl-[acp]. Tetradecanoyl-[acp] + NAD+ <=> trans-Tetradec-2-enoyl-[acp] + NADH + H+ (R04966, EC 1.3.1.9). Catalysed by enoyl-[acyl-carrier protein] reductase I: Belba_0404. Alternatively: Tetradecanoyl-[acp] + NADP+ <=> trans-Tetradec-2-enoyl-[acp] + NADPH + H+ (R04967, EC 1.3.1.10). Catalysed by enoyl-[acyl-carrier protein] reductase I: Belba_0404.
(25) Tetradecanoyl-[acp] + Malonyl-[acyl-carrier protein] => 3-Oxohexadecanoyl-[acp]. Tetradecanoyl-[acp] + Malonyl-[acyl-carrier protein] <=> 3-Oxohexadecanoyl-[acp] + CO2 + Acyl-carrier protein (R04968, EC 2.3.1.179). Catalysed by 3-oxoacyl-[acyl-carrier-protein] synthase II: Belba_3385.
(26) 3-Oxohexadecanoyl-[acp] <=> (3R)-3-Hydroxypalmitoyl-[acyl-carrier protein]. (3R)-3-Hydroxypalmitoyl-[acyl-carrier protein] + NADP+ <=> 3-Oxohexadecanoyl-[acp] + NADPH + H+ (R04543, EC 1.1.1.100). Catalysed by 3-oxoacyl-[acyl-carrier protein] reductase: Belba_1841.
(27) (3R)-3-Hydroxypalmitoyl-[acyl-carrier protein] <=> trans-Hexadec-2-enoyl-[acp]. (3R)-3-Hydroxypalmitoyl-[acyl-carrier protein] <=> trans-Hexadec-2-enoyl-[acp] + H2O (R04544, EC 4.2.1.59). Catalysed by UDP-3-O-[3-hydroxymyristoyl] N-acetylglucosamine deacetylase / 3-hydroxyacyl-[acyl-carrier-protein] dehydratase: Belba_3718.
(28) trans-Hexadec-2-enoyl-[acp] <=> Hexadecanoyl-[acp]. Hexadecanoyl-[acp] + NAD+ <=> trans-Hexadec-2-enoyl-[acp] + NADH + H+ (R04969, EC 1.3.1.9). Catalysed by enoyl-[acyl-carrier protein] reductase I: Belba_0404. Alternatively: Hexadecanoyl-[acp] + NADP+ <=> trans-Hexadec-2-enoyl-[acp] + NADPH + H+ (R04970, EC 1.3.1.10). Catalysed by enoyl-[acyl-carrier protein] reductase I: Belba_0404.

Reaction sequence 2 (genes listed for only part of it)
(1) Acetyl-CoA <=> Malonyl-CoA. ATP + Acetyl-CoA + HCO3- <=> ADP + Orthophosphate + Malonyl-CoA (R00742, EC 6.4.1.2). Catalysed by acetyl-CoA carboxylase, biotin carboxylase subunit: Belba_2430; acetyl-CoA carboxylase carboxyl transferase subunit alpha: Belba_3321; acetyl-CoA carboxylase carboxyl transferase subunit beta: Belba_0557; acetyl-CoA carboxylase biotin carboxyl carrier protein: Belba_2431.
(2) Malonyl-CoA => Malonyl-[acyl-carrier protein]. Malonyl-CoA + Acyl-carrier protein <=> CoA + Malonyl-[acyl-carrier protein] (R01626, EC 2.3.1.39). Catalysed by [acyl-carrier-protein] S-malonyltransferase: Belba_1884.
(3) From the substrate of step 1: Acetyl-CoA => Acetyl-[acyl-carrier protein]. Reaction R01624. No gene is listed for this step.
(4) Acetyl-[acyl-carrier protein] + Malonyl-[acyl-carrier protein] => Acetoacetyl-[acp]. Reaction R04355 (Belba_3385), as in step 1 of reaction sequence 1.
Alternative to steps 3-4: Acetyl-CoA + Malonyl-[acyl-carrier protein] => Acetoacetyl-[acp]. Acetyl-CoA + Malonyl-[acyl-carrier protein] <=> Acetoacetyl-[acp] + CoA + CO2 (R10707, EC 2.3.1.180). Catalysed by 3-oxoacyl-[acyl-carrier-protein] synthase III: Belba_2714, Belba_2262, Belba_2433.

Further reactions
Hexadecanoic acid => Palmitoyl-CoA. ATP + Hexadecanoic acid + CoA <=> AMP + Palmitoyl-CoA + Diphosphate (R01280, EC 6.2.1.3). Catalysed by long-chain-fatty-acid---CoA ligase: Belba_1011, Belba_3051.
Acyl-[acyl-carrier protein] + Malonyl-[acyl-carrier protein] => 3-Oxoacyl-[acyl-carrier protein]. Acyl-[acyl-carrier protein] + Malonyl-[acyl-carrier protein] <=> 3-Oxoacyl-[acyl-carrier protein] + CO2 + Acyl-carrier protein (R02768, EC 2.3.1.179). Catalysed by 3-oxoacyl-[acyl-carrier-protein] synthase II: Belba_3385.
3-Oxoacyl-[acyl-carrier protein] <=> (3R)-3-Hydroxyacyl-[acyl-carrier protein]. (3R)-3-Hydroxyacyl-[acyl-carrier protein] + NADP+ <=> 3-Oxoacyl-[acyl-carrier protein] + NADPH + H+ (R02767, EC 1.1.1.100). Catalysed by 3-oxoacyl-[acyl-carrier protein] reductase: Belba_1841.
(3R)-3-Hydroxyacyl-[acyl-carrier protein] <=> trans-2,3-Dehydroacyl-[acyl-carrier protein]. (3R)-3-Hydroxyacyl-[acyl-carrier protein] <=> trans-2,3-Dehydroacyl-[acyl-carrier protein] + H2O (R10208, EC 4.2.1.59). Catalysed by UDP-3-O-[3-hydroxymyristoyl] N-acetylglucosamine deacetylase / 3-hydroxyacyl-[acyl-carrier-protein] dehydratase: Belba_3718.
trans-2,3-Dehydroacyl-[acyl-carrier protein] <=> Acyl-[acyl-carrier protein]. Acyl-[acyl-carrier protein] + NAD+ <=> trans-2,3-Dehydroacyl-[acyl-carrier protein] + NADH + H+ (R01403, EC 1.3.1.9). Catalysed by enoyl-[acyl-carrier protein] reductase I: Belba_0404.
trans-2,3-Dehydroacyl-[acyl-carrier protein] <=> Acyl-[acyl-carrier protein]. Acyl-[acyl-carrier protein] + NADP+ <=> trans-2,3-Dehydroacyl-[acyl-carrier protein] + NADPH + H+ (R01404, EC 1.3.1.10). Catalysed by enoyl-[acyl-carrier protein] reductase I: Belba_0404.
Hexadecanoyl-[acp] + Malonyl-[acyl-carrier protein] => 3-Oxostearoyl-[acp]. Hexadecanoyl-[acp] + Malonyl-[acyl-carrier protein] <=> 3-Oxostearoyl-[acp] + Acyl-carrier protein + CO2 (R07762, EC 2.3.1.179). Catalysed by 3-oxoacyl-[acyl-carrier-protein] synthase II: Belba_3385.
3-Oxostearoyl-[acp] <=> (3R)-3-Hydroxyoctadecanoyl-[acyl-carrier protein]. 3-Oxostearoyl-[acp] + NADPH + H+ <=> (3R)-3-Hydroxyoctadecanoyl-[acyl-carrier protein] + NADP+ (R07763, EC 1.1.1.100). Catalysed by 3-oxoacyl-[acyl-carrier protein] reductase: Belba_1841.
(2E)-Octadecenoyl-[acp] <=> Octadecanoyl-[acyl-carrier protein]. (2E)-Octadecenoyl-[acp] + NADH + H+ <=> Octadecanoyl-[acyl-carrier protein] + NAD+ (R07765, EC 1.3.1.9). Catalysed by enoyl-[acyl-carrier protein] reductase I: Belba_0404.
Octadecanoyl-[acyl-carrier protein] => Oleoyl-[acyl-carrier protein]. Octadecanoyl-[acyl-carrier protein] + 2 Reduced ferredoxin + Oxygen + 2 H+ <=> Oleoyl-[acyl-carrier protein] + 2 Oxidized ferredoxin + 2 H2O (R03370, EC 1.14.19.2). Catalysed by acyl-[acyl-carrier protein] desaturase: Belba_0704.
Hexadecanoyl-[acp] => Hexadecenoyl-[acyl-carrier protein]. Hexadecanoyl-[acp] + 2 Reduced ferredoxin + Oxygen + 2 H+ <=> Hexadecenoyl-[acyl-carrier protein] + 2 Oxidized ferredoxin + 2 H2O (R08161, EC 1.14.19.2). Catalysed by acyl-[acyl-carrier protein] desaturase: Belba_0704.
Long-chain fatty acid => Long-chain acyl-CoA. ATP + Long-chain fatty acid + CoA <=> AMP + Diphosphate + Long-chain acyl-CoA (R00390, EC 6.2.1.3). Catalysed by long-chain-fatty-acid---CoA ligase: Belba_1011, Belba_3051.

Other genes on the map
Belba_3384: acyl carrier protein [K02078]

This pathway is Fatty acid biosynthesis - Belliella baltica.
KEGG pathway bbd00061
Class: Metabolism > Lipid metabolism

Modules complete in this genome
beta-Oxidation, acyl-CoA synthesis (M00086)
Fatty acid biosynthesis, initiation (M00082)
Fatty acid biosynthesis, elongation (M00083)
